ecModel (Yeast-Species-GEMs, ec_Naumovozyma_castellii_GEM): Glycerophospholipid metabolism (part 6 of 7)
Organism: Naumovozyma castellii
809 reactions and 38 genes.

588. MLCL (2-18:1, 3-16:0, 4-18:1):PC (1-18:0, 2-18:1) acyltransferase, mitochondrial membrane (r_2706), EC 2.3.1.23
   monolysocardiolipin (2-18:1, 3-16:0, 4-18:1) + phosphatidylcholine (1-18:0, 2-18:1) -> 1-acylglycerophosphocholine (18:0) + cardiolipin (1-18:1, 2-18:1, 3-16:0, 4-18:1)  (mitochondrial membrane)
   Genes: TAZ1

589. MLCL (2-18:1, 3-18:0, 4-16:1):PC (1-18:0, 2-18:1) acyltransferase, mitochondrial membrane (reversible) (r_2690_REV), EC 2.3.1.23
   1-acylglycerophosphocholine (18:0) + cardiolipin (1-18:1, 2-18:1, 3-18:0, 4-16:1) -> monolysocardiolipin (2-18:1, 3-18:0, 4-16:1) + phosphatidylcholine (1-18:0, 2-18:1)  (mitochondrial membrane)
   Genes: TAZ1

590. MLCL (2-18:1, 3-16:1, 4-18:1):PC (1-18:0, 2-18:1) acyltransferase, mitochondrial membrane (r_2714), EC 2.3.1.23
   monolysocardiolipin (2-18:1, 3-16:1, 4-18:1) + phosphatidylcholine (1-18:0, 2-18:1) -> 1-acylglycerophosphocholine (18:0) + cardiolipin (1-18:1, 2-18:1, 3-16:1, 4-18:1)  (mitochondrial membrane)
   Genes: TAZ1

591. MLCL (2-18:1, 3-18:1, 4-16:1):PC (1-18:0, 2-18:1) acyltransferase, mitochondrial membrane (reversible) (r_2698_REV), EC 2.3.1.23
   1-acylglycerophosphocholine (18:0) + cardiolipin (1-18:1, 2-18:1, 3-18:1, 4-16:1) -> monolysocardiolipin (2-18:1, 3-18:1, 4-16:1) + phosphatidylcholine (1-18:0, 2-18:1)  (mitochondrial membrane)
   Genes: TAZ1

592. MLCL (1-16:0, 2-16:1, 4-16:1):PC (1-18:0, 2-18:1) acyltransferase, mitochondrial membrane (r_2722), EC 2.3.1.23
   monolysocardiolipin (1-16:0, 2-16:1, 4-16:1) + phosphatidylcholine (1-18:0, 2-18:1) -> cardiolipin (1-16:0, 2-16:1, 3-18:1, 4-16:1) + 1-acylglycerophosphocholine (18:0)  (mitochondrial membrane)
   Genes: TAZ1

593. CL (1-16:0, 2-16:1, 3-18:1, 4-16:1) phospholipase (1-position), mitochondrial membrane (r_2587), EC 3.5.1.-
   H2O + cardiolipin (1-16:0, 2-16:1, 3-18:1, 4-16:1) -> H+ + palmitate + monolysocardiolipin (2-16:1, 3-18:1, 4-16:1)  (mitochondrial membrane)
   Genes: CLD1

594. MLCL (1-16:0, 2-16:1, 4-16:1):PC (1-16:0, 2-18:1) acyltransferase, mitochondrial membrane (reversible) (r_2720_REV), EC 2.3.1.23
   cardiolipin (1-16:0, 2-16:1, 3-18:1, 4-16:1) + 1-acylglycerophosphocholine (16:0) -> monolysocardiolipin (1-16:0, 2-16:1, 4-16:1) + phosphatidylcholine (1-16:0, 2-18:1)  (mitochondrial membrane)
   Genes: TAZ1

595. MLCL (1-16:0, 2-16:1, 4-16:1):PC (1-16:0, 2-16:1) acyltransferase, mitochondrial membrane (r_2716), EC 2.3.1.23
   monolysocardiolipin (1-16:0, 2-16:1, 4-16:1) + phosphatidylcholine (1-16:0, 2-16:1) -> cardiolipin (1-16:0, 2-16:1, 3-16:1, 4-16:1) + 1-acylglycerophosphocholine (16:0)  (mitochondrial membrane)
   Genes: TAZ1

596. CL (1-16:0, 2-16:1, 3-16:1, 4-16:1) phospholipase (1-position), mitochondrial membrane (r_2585), EC 3.5.1.-
   H2O + cardiolipin (1-16:0, 2-16:1, 3-16:1, 4-16:1) -> H+ + palmitate + monolysocardiolipin (2-16:1, 3-16:1, 4-16:1)  (mitochondrial membrane)
   Genes: CLD1

597. MLCL (1-16:0, 2-16:1, 4-16:1):PC (1-16:0, 2-16:1) acyltransferase, mitochondrial membrane (reversible) (r_2716_REV), EC 2.3.1.23
   cardiolipin (1-16:0, 2-16:1, 3-16:1, 4-16:1) + 1-acylglycerophosphocholine (16:0) -> monolysocardiolipin (1-16:0, 2-16:1, 4-16:1) + phosphatidylcholine (1-16:0, 2-16:1)  (mitochondrial membrane)
   Genes: TAZ1

598. MLCL (1-16:0, 2-16:1, 4-16:1):PC (1-16:1, 2-16:1) acyltransferase, mitochondrial membrane (r_2717), EC 2.3.1.23
   monolysocardiolipin (1-16:0, 2-16:1, 4-16:1) + phosphatidylcholine (1-16:1, 2-16:1) -> cardiolipin (1-16:0, 2-16:1, 3-16:1, 4-16:1) + 1-acylglycerophosphocholine (16:1)  (mitochondrial membrane)
   Genes: TAZ1

599. MLCL (1-16:0, 2-16:1, 4-16:1):PC (1-16:1, 2-16:1) acyltransferase, mitochondrial membrane (reversible) (r_2717_REV), EC 2.3.1.23
   cardiolipin (1-16:0, 2-16:1, 3-16:1, 4-16:1) + 1-acylglycerophosphocholine (16:1) -> monolysocardiolipin (1-16:0, 2-16:1, 4-16:1) + phosphatidylcholine (1-16:1, 2-16:1)  (mitochondrial membrane)
   Genes: TAZ1

600. MLCL (1-16:0, 2-16:1, 4-16:1):PC (1-18:0, 2-16:1) acyltransferase, mitochondrial membrane (r_2718), EC 2.3.1.23
   monolysocardiolipin (1-16:0, 2-16:1, 4-16:1) + phosphatidylcholine (1-18:0, 2-16:1) -> cardiolipin (1-16:0, 2-16:1, 3-16:1, 4-16:1) + 1-acylglycerophosphocholine (18:0)  (mitochondrial membrane)
   Genes: TAZ1

601. MLCL (1-16:0, 2-16:1, 4-16:1):PC (1-18:0, 2-16:1) acyltransferase, mitochondrial membrane (reversible) (r_2718_REV), EC 2.3.1.23
   cardiolipin (1-16:0, 2-16:1, 3-16:1, 4-16:1) + 1-acylglycerophosphocholine (18:0) -> monolysocardiolipin (1-16:0, 2-16:1, 4-16:1) + phosphatidylcholine (1-18:0, 2-16:1)  (mitochondrial membrane)
   Genes: TAZ1

602. MLCL (1-16:0, 2-16:1, 4-16:1):PC (1-18:1, 2-16:1) acyltransferase, mitochondrial membrane (r_2719), EC 2.3.1.23
   monolysocardiolipin (1-16:0, 2-16:1, 4-16:1) + phosphatidylcholine (1-18:1, 2-16:1) -> cardiolipin (1-16:0, 2-16:1, 3-16:1, 4-16:1) + 1-acylglycerophosphocholine (18:1)  (mitochondrial membrane)
   Genes: TAZ1

603. MLCL (1-16:0, 2-16:1, 4-16:1):PC (1-18:1, 2-16:1) acyltransferase, mitochondrial membrane (reversible) (r_2719_REV), EC 2.3.1.23
   cardiolipin (1-16:0, 2-16:1, 3-16:1, 4-16:1) + 1-acylglycerophosphocholine (18:1) -> monolysocardiolipin (1-16:0, 2-16:1, 4-16:1) + phosphatidylcholine (1-18:1, 2-16:1)  (mitochondrial membrane)
   Genes: TAZ1

604. MLCL (1-16:0, 2-16:1, 4-16:1):PC (1-16:0, 2-18:1) acyltransferase, mitochondrial membrane (r_2720), EC 2.3.1.23
   monolysocardiolipin (1-16:0, 2-16:1, 4-16:1) + phosphatidylcholine (1-16:0, 2-18:1) -> cardiolipin (1-16:0, 2-16:1, 3-18:1, 4-16:1) + 1-acylglycerophosphocholine (16:0)  (mitochondrial membrane)
   Genes: TAZ1

605. MLCL (1-16:0, 2-16:1, 4-16:1):PC (1-16:1, 2-18:1) acyltransferase, mitochondrial membrane (reversible) (r_2721_REV), EC 2.3.1.23
   cardiolipin (1-16:0, 2-16:1, 3-18:1, 4-16:1) + 1-acylglycerophosphocholine (16:1) -> monolysocardiolipin (1-16:0, 2-16:1, 4-16:1) + phosphatidylcholine (1-16:1, 2-18:1)  (mitochondrial membrane)
   Genes: TAZ1

606. MLCL (1-16:0, 2-16:1, 4-16:1):PC (1-16:1, 2-18:1) acyltransferase, mitochondrial membrane (r_2721), EC 2.3.1.23
   monolysocardiolipin (1-16:0, 2-16:1, 4-16:1) + phosphatidylcholine (1-16:1, 2-18:1) -> cardiolipin (1-16:0, 2-16:1, 3-18:1, 4-16:1) + 1-acylglycerophosphocholine (16:1)  (mitochondrial membrane)
   Genes: TAZ1

607. MLCL (1-16:0, 2-16:1, 4-16:1):PC (1-18:0, 2-18:1) acyltransferase, mitochondrial membrane (reversible) (r_2722_REV), EC 2.3.1.23
   cardiolipin (1-16:0, 2-16:1, 3-18:1, 4-16:1) + 1-acylglycerophosphocholine (18:0) -> monolysocardiolipin (1-16:0, 2-16:1, 4-16:1) + phosphatidylcholine (1-18:0, 2-18:1)  (mitochondrial membrane)
   Genes: TAZ1

608. MLCL (1-16:0, 2-16:1, 4-16:1):PC (1-18:1, 2-18:1) acyltransferase, mitochondrial membrane (r_2723), EC 2.3.1.23
   monolysocardiolipin (1-16:0, 2-16:1, 4-16:1) + phosphatidylcholine (1-18:1, 2-18:1) -> cardiolipin (1-16:0, 2-16:1, 3-18:1, 4-16:1) + 1-acylglycerophosphocholine (18:1)  (mitochondrial membrane)
   Genes: TAZ1

609. MLCL (1-16:0, 2-16:1, 4-16:1):PC (1-18:1, 2-18:1) acyltransferase, mitochondrial membrane (reversible) (r_2723_REV), EC 2.3.1.23
   cardiolipin (1-16:0, 2-16:1, 3-18:1, 4-16:1) + 1-acylglycerophosphocholine (18:1) -> monolysocardiolipin (1-16:0, 2-16:1, 4-16:1) + phosphatidylcholine (1-18:1, 2-18:1)  (mitochondrial membrane)
   Genes: TAZ1

610. MLCL (2-18:1, 3-16:0, 4-18:1):PC (1-18:1, 2-18:1) acyltransferase, mitochondrial membrane (r_2707), EC 2.3.1.23
   monolysocardiolipin (2-18:1, 3-16:0, 4-18:1) + phosphatidylcholine (1-18:1, 2-18:1) -> 1-acylglycerophosphocholine (18:1) + cardiolipin (1-18:1, 2-18:1, 3-16:0, 4-18:1)  (mitochondrial membrane)
   Genes: TAZ1

611. MLCL (2-18:1, 3-18:1, 4-16:1):PC (1-18:1, 2-18:1) acyltransferase, mitochondrial membrane (reversible) (r_2699_REV), EC 2.3.1.23
   1-acylglycerophosphocholine (18:1) + cardiolipin (1-18:1, 2-18:1, 3-18:1, 4-16:1) -> monolysocardiolipin (2-18:1, 3-18:1, 4-16:1) + phosphatidylcholine (1-18:1, 2-18:1)  (mitochondrial membrane)
   Genes: TAZ1

612. MLCL (2-18:1, 3-16:1, 4-18:1):PC (1-18:1, 2-18:1) acyltransferase, mitochondrial membrane (r_2715), EC 2.3.1.23
   monolysocardiolipin (2-18:1, 3-16:1, 4-18:1) + phosphatidylcholine (1-18:1, 2-18:1) -> 1-acylglycerophosphocholine (18:1) + cardiolipin (1-18:1, 2-18:1, 3-16:1, 4-18:1)  (mitochondrial membrane)
   Genes: TAZ1

613. MLCL (2-18:1, 3-16:0, 4-18:1):PC (1-18:1, 2-18:1) acyltransferase, mitochondrial membrane (reversible) (r_2707_REV), EC 2.3.1.23
   1-acylglycerophosphocholine (18:1) + cardiolipin (1-18:1, 2-18:1, 3-16:0, 4-18:1) -> monolysocardiolipin (2-18:1, 3-16:0, 4-18:1) + phosphatidylcholine (1-18:1, 2-18:1)  (mitochondrial membrane)
   Genes: TAZ1

614. MLCL (1-16:0, 2-16:1, 4-18:1):PC (1-18:1, 2-18:1) acyltransferase, mitochondrial membrane (r_2731), EC 2.3.1.23
   monolysocardiolipin (1-16:0, 2-16:1, 4-18:1) + phosphatidylcholine (1-18:1, 2-18:1) -> 1-acylglycerophosphocholine (18:1) + cardiolipin (1-16:0, 2-16:1, 3-18:1, 4-18:1)  (mitochondrial membrane)
   Genes: TAZ1

615. MLCL (2-18:1, 3-16:1, 4-18:1):PC (1-18:1, 2-18:1) acyltransferase, mitochondrial membrane (reversible) (r_2715_REV), EC 2.3.1.23
   1-acylglycerophosphocholine (18:1) + cardiolipin (1-18:1, 2-18:1, 3-16:1, 4-18:1) -> monolysocardiolipin (2-18:1, 3-16:1, 4-18:1) + phosphatidylcholine (1-18:1, 2-18:1)  (mitochondrial membrane)
   Genes: TAZ1

616. MLCL (2-18:1, 3-16:1, 4-18:1):PC (1-16:0, 2-18:1) acyltransferase, mitochondrial membrane (r_2712), EC 2.3.1.23
   monolysocardiolipin (2-18:1, 3-16:1, 4-18:1) + phosphatidylcholine (1-16:0, 2-18:1) -> 1-acylglycerophosphocholine (16:0) + cardiolipin (1-18:1, 2-18:1, 3-16:1, 4-18:1)  (mitochondrial membrane)
   Genes: TAZ1

617. MLCL (2-18:1, 3-16:1, 4-18:1):PC (1-16:0, 2-18:1) acyltransferase, mitochondrial membrane (reversible) (r_2712_REV), EC 2.3.1.23
   1-acylglycerophosphocholine (16:0) + cardiolipin (1-18:1, 2-18:1, 3-16:1, 4-18:1) -> monolysocardiolipin (2-18:1, 3-16:1, 4-18:1) + phosphatidylcholine (1-16:0, 2-18:1)  (mitochondrial membrane)
   Genes: TAZ1

618. MLCL (2-18:1, 3-16:1, 4-18:1):PC (1-16:1, 2-18:1) acyltransferase, mitochondrial membrane (r_2713), EC 2.3.1.23
   monolysocardiolipin (2-18:1, 3-16:1, 4-18:1) + phosphatidylcholine (1-16:1, 2-18:1) -> 1-acylglycerophosphocholine (16:1) + cardiolipin (1-18:1, 2-18:1, 3-16:1, 4-18:1)  (mitochondrial membrane)
   Genes: TAZ1

619. MLCL (2-18:1, 3-16:1, 4-18:1):PC (1-16:1, 2-18:1) acyltransferase, mitochondrial membrane (reversible) (r_2713_REV), EC 2.3.1.23
   1-acylglycerophosphocholine (16:1) + cardiolipin (1-18:1, 2-18:1, 3-16:1, 4-18:1) -> monolysocardiolipin (2-18:1, 3-16:1, 4-18:1) + phosphatidylcholine (1-16:1, 2-18:1)  (mitochondrial membrane)
   Genes: TAZ1

620. MLCL (1-16:0, 2-16:1, 4-18:1):PC (1-16:1, 2-18:1) acyltransferase, mitochondrial membrane (r_2729), EC 2.3.1.23
   monolysocardiolipin (1-16:0, 2-16:1, 4-18:1) + phosphatidylcholine (1-16:1, 2-18:1) -> 1-acylglycerophosphocholine (16:1) + cardiolipin (1-16:0, 2-16:1, 3-18:1, 4-18:1)  (mitochondrial membrane)
   Genes: TAZ1

621. MLCL (1-16:0, 2-16:1, 4-18:1):PC (1-16:1, 2-16:1) acyltransferase, mitochondrial membrane (reversible) (r_2725_REV), EC 2.3.1.23
   cardiolipin (1-16:0, 2-16:1, 3-16:1, 4-18:1) + 1-acylglycerophosphocholine (16:1) -> monolysocardiolipin (1-16:0, 2-16:1, 4-18:1) + phosphatidylcholine (1-16:1, 2-16:1)  (mitochondrial membrane)
   Genes: TAZ1

622. MLCL (1-16:0, 2-16:1, 4-18:1):PC (1-16:0, 2-16:1) acyltransferase, mitochondrial membrane (r_2724), EC 2.3.1.23
   monolysocardiolipin (1-16:0, 2-16:1, 4-18:1) + phosphatidylcholine (1-16:0, 2-16:1) -> cardiolipin (1-16:0, 2-16:1, 3-16:1, 4-18:1) + 1-acylglycerophosphocholine (16:0)  (mitochondrial membrane)
   Genes: TAZ1

623. CL (1-16:0, 2-16:1, 3-16:1, 4-18:1) phospholipase (1-position), mitochondrial membrane (r_2589), EC 3.5.1.-
   H2O + cardiolipin (1-16:0, 2-16:1, 3-16:1, 4-18:1) -> H+ + palmitate + monolysocardiolipin (2-16:1, 3-16:1, 4-18:1)  (mitochondrial membrane)
   Genes: CLD1

624. MLCL (1-16:0, 2-16:1, 4-18:1):PC (1-16:0, 2-16:1) acyltransferase, mitochondrial membrane (reversible) (r_2724_REV), EC 2.3.1.23
   cardiolipin (1-16:0, 2-16:1, 3-16:1, 4-18:1) + 1-acylglycerophosphocholine (16:0) -> monolysocardiolipin (1-16:0, 2-16:1, 4-18:1) + phosphatidylcholine (1-16:0, 2-16:1)  (mitochondrial membrane)
   Genes: TAZ1

625. MLCL (1-16:0, 2-16:1, 4-18:1):PC (1-16:1, 2-16:1) acyltransferase, mitochondrial membrane (r_2725), EC 2.3.1.23
   monolysocardiolipin (1-16:0, 2-16:1, 4-18:1) + phosphatidylcholine (1-16:1, 2-16:1) -> cardiolipin (1-16:0, 2-16:1, 3-16:1, 4-18:1) + 1-acylglycerophosphocholine (16:1)  (mitochondrial membrane)
   Genes: TAZ1

626. MLCL (1-16:0, 2-16:1, 4-18:1):PC (1-18:0, 2-16:1) acyltransferase, mitochondrial membrane (reversible) (r_2726_REV), EC 2.3.1.23
   cardiolipin (1-16:0, 2-16:1, 3-16:1, 4-18:1) + 1-acylglycerophosphocholine (18:0) -> monolysocardiolipin (1-16:0, 2-16:1, 4-18:1) + phosphatidylcholine (1-18:0, 2-16:1)  (mitochondrial membrane)
   Genes: TAZ1

627. MLCL (1-16:0, 2-16:1, 4-18:1):PC (1-18:0, 2-16:1) acyltransferase, mitochondrial membrane (r_2726), EC 2.3.1.23
   monolysocardiolipin (1-16:0, 2-16:1, 4-18:1) + phosphatidylcholine (1-18:0, 2-16:1) -> cardiolipin (1-16:0, 2-16:1, 3-16:1, 4-18:1) + 1-acylglycerophosphocholine (18:0)  (mitochondrial membrane)
   Genes: TAZ1

628. MLCL (1-16:0, 2-16:1, 4-18:1):PC (1-18:1, 2-16:1) acyltransferase, mitochondrial membrane (reversible) (r_2727_REV), EC 2.3.1.23
   cardiolipin (1-16:0, 2-16:1, 3-16:1, 4-18:1) + 1-acylglycerophosphocholine (18:1) -> monolysocardiolipin (1-16:0, 2-16:1, 4-18:1) + phosphatidylcholine (1-18:1, 2-16:1)  (mitochondrial membrane)
   Genes: TAZ1

629. MLCL (1-16:0, 2-16:1, 4-18:1):PC (1-18:1, 2-16:1) acyltransferase, mitochondrial membrane (r_2727), EC 2.3.1.23
   monolysocardiolipin (1-16:0, 2-16:1, 4-18:1) + phosphatidylcholine (1-18:1, 2-16:1) -> cardiolipin (1-16:0, 2-16:1, 3-16:1, 4-18:1) + 1-acylglycerophosphocholine (18:1)  (mitochondrial membrane)
   Genes: TAZ1

630. MLCL (1-16:0, 2-16:1, 4-18:1):PC (1-18:1, 2-18:1) acyltransferase, mitochondrial membrane (reversible) (r_2731_REV), EC 2.3.1.23
   1-acylglycerophosphocholine (18:1) + cardiolipin (1-16:0, 2-16:1, 3-18:1, 4-18:1) -> monolysocardiolipin (1-16:0, 2-16:1, 4-18:1) + phosphatidylcholine (1-18:1, 2-18:1)  (mitochondrial membrane)
   Genes: TAZ1

631. MLCL (1-16:0, 2-16:1, 4-18:1):PC (1-16:0, 2-18:1) acyltransferase, mitochondrial membrane (r_2728), EC 2.3.1.23
   monolysocardiolipin (1-16:0, 2-16:1, 4-18:1) + phosphatidylcholine (1-16:0, 2-18:1) -> 1-acylglycerophosphocholine (16:0) + cardiolipin (1-16:0, 2-16:1, 3-18:1, 4-18:1)  (mitochondrial membrane)
   Genes: TAZ1

632. MLCL (1-16:0, 2-16:1, 4-18:1):PC (1-16:0, 2-18:1) acyltransferase, mitochondrial membrane (reversible) (r_2728_REV), EC 2.3.1.23
   1-acylglycerophosphocholine (16:0) + cardiolipin (1-16:0, 2-16:1, 3-18:1, 4-18:1) -> monolysocardiolipin (1-16:0, 2-16:1, 4-18:1) + phosphatidylcholine (1-16:0, 2-18:1)  (mitochondrial membrane)
   Genes: TAZ1

633. MLCL (1-16:0, 2-16:1, 4-18:1):PC (1-18:0, 2-18:1) acyltransferase, mitochondrial membrane (r_2730), EC 2.3.1.23
   monolysocardiolipin (1-16:0, 2-16:1, 4-18:1) + phosphatidylcholine (1-18:0, 2-18:1) -> 1-acylglycerophosphocholine (18:0) + cardiolipin (1-16:0, 2-16:1, 3-18:1, 4-18:1)  (mitochondrial membrane)
   Genes: TAZ1

634. MLCL (2-18:1, 3-16:0, 4-18:1):PC (1-18:0, 2-18:1) acyltransferase, mitochondrial membrane (reversible) (r_2706_REV), EC 2.3.1.23
   1-acylglycerophosphocholine (18:0) + cardiolipin (1-18:1, 2-18:1, 3-16:0, 4-18:1) -> monolysocardiolipin (2-18:1, 3-16:0, 4-18:1) + phosphatidylcholine (1-18:0, 2-18:1)  (mitochondrial membrane)
   Genes: TAZ1

635. MLCL (1-16:1, 2-16:1, 4-18:1):PC (1-18:0, 2-18:1) acyltransferase, mitochondrial membrane (r_2746), EC 2.3.1.23
   monolysocardiolipin (1-16:1, 2-16:1, 4-18:1) + phosphatidylcholine (1-18:0, 2-18:1) -> 1-acylglycerophosphocholine (18:0) + cardiolipin (1-16:1, 2-16:1, 3-18:1, 4-18:1)  (mitochondrial membrane)
   Genes: TAZ1

636. MLCL (2-18:1, 3-16:1, 4-18:1):PC (1-18:0, 2-18:1) acyltransferase, mitochondrial membrane (reversible) (r_2714_REV), EC 2.3.1.23
   1-acylglycerophosphocholine (18:0) + cardiolipin (1-18:1, 2-18:1, 3-16:1, 4-18:1) -> monolysocardiolipin (2-18:1, 3-16:1, 4-18:1) + phosphatidylcholine (1-18:0, 2-18:1)  (mitochondrial membrane)
   Genes: TAZ1

637. MLCL (1-18:0, 2-16:1, 4-16:1):PC (1-18:0, 2-18:1) acyltransferase, mitochondrial membrane (r_2754), EC 2.3.1.23
   monolysocardiolipin (1-18:0, 2-16:1, 4-16:1) + phosphatidylcholine (1-18:0, 2-18:1) -> cardiolipin (1-18:0, 2-16:1, 3-18:1, 4-16:1) + 1-acylglycerophosphocholine (18:0)  (mitochondrial membrane)
   Genes: TAZ1

638. CL (1-18:0, 2-16:1, 3-18:1, 4-16:1) phospholipase (1-position), mitochondrial membrane (r_2593), EC 3.5.1.-
   H2O + cardiolipin (1-18:0, 2-16:1, 3-18:1, 4-16:1) -> H+ + monolysocardiolipin (2-16:1, 3-18:1, 4-16:1) + stearate  (mitochondrial membrane)
   Genes: CLD1

639. MLCL (1-18:0, 2-16:1, 4-16:1):PC (1-16:0, 2-18:1) acyltransferase, mitochondrial membrane (reversible) (r_2752_REV), EC 2.3.1.23
   cardiolipin (1-18:0, 2-16:1, 3-18:1, 4-16:1) + 1-acylglycerophosphocholine (16:0) -> monolysocardiolipin (1-18:0, 2-16:1, 4-16:1) + phosphatidylcholine (1-16:0, 2-18:1)  (mitochondrial membrane)
   Genes: TAZ1

640. MLCL (1-18:0, 2-16:1, 4-16:1):PC (1-16:0, 2-16:1) acyltransferase, mitochondrial membrane (r_2748), EC 2.3.1.23
   monolysocardiolipin (1-18:0, 2-16:1, 4-16:1) + phosphatidylcholine (1-16:0, 2-16:1) -> cardiolipin (1-18:0, 2-16:1, 3-16:1, 4-16:1) + 1-acylglycerophosphocholine (16:0)  (mitochondrial membrane)
   Genes: TAZ1

641. CL (1-18:0, 2-16:1, 3-16:1, 4-16:1) phospholipase (1-position), mitochondrial membrane (r_2591), EC 3.5.1.-
   H2O + cardiolipin (1-18:0, 2-16:1, 3-16:1, 4-16:1) -> H+ + monolysocardiolipin (2-16:1, 3-16:1, 4-16:1) + stearate  (mitochondrial membrane)
   Genes: CLD1

642. MLCL (1-18:0, 2-16:1, 4-16:1):PC (1-16:0, 2-16:1) acyltransferase, mitochondrial membrane (reversible) (r_2748_REV), EC 2.3.1.23
   cardiolipin (1-18:0, 2-16:1, 3-16:1, 4-16:1) + 1-acylglycerophosphocholine (16:0) -> monolysocardiolipin (1-18:0, 2-16:1, 4-16:1) + phosphatidylcholine (1-16:0, 2-16:1)  (mitochondrial membrane)
   Genes: TAZ1

643. MLCL (1-18:0, 2-16:1, 4-16:1):PC (1-16:1, 2-16:1) acyltransferase, mitochondrial membrane (r_2749), EC 2.3.1.23
   monolysocardiolipin (1-18:0, 2-16:1, 4-16:1) + phosphatidylcholine (1-16:1, 2-16:1) -> cardiolipin (1-18:0, 2-16:1, 3-16:1, 4-16:1) + 1-acylglycerophosphocholine (16:1)  (mitochondrial membrane)
   Genes: TAZ1

644. MLCL (1-18:0, 2-16:1, 4-16:1):PC (1-16:1, 2-16:1) acyltransferase, mitochondrial membrane (reversible) (r_2749_REV), EC 2.3.1.23
   cardiolipin (1-18:0, 2-16:1, 3-16:1, 4-16:1) + 1-acylglycerophosphocholine (16:1) -> monolysocardiolipin (1-18:0, 2-16:1, 4-16:1) + phosphatidylcholine (1-16:1, 2-16:1)  (mitochondrial membrane)
   Genes: TAZ1

645. MLCL (1-18:0, 2-16:1, 4-16:1):PC (1-18:0, 2-16:1) acyltransferase, mitochondrial membrane (r_2750), EC 2.3.1.23
   monolysocardiolipin (1-18:0, 2-16:1, 4-16:1) + phosphatidylcholine (1-18:0, 2-16:1) -> cardiolipin (1-18:0, 2-16:1, 3-16:1, 4-16:1) + 1-acylglycerophosphocholine (18:0)  (mitochondrial membrane)
   Genes: TAZ1

646. MLCL (1-18:0, 2-16:1, 4-16:1):PC (1-18:0, 2-16:1) acyltransferase, mitochondrial membrane (reversible) (r_2750_REV), EC 2.3.1.23
   cardiolipin (1-18:0, 2-16:1, 3-16:1, 4-16:1) + 1-acylglycerophosphocholine (18:0) -> monolysocardiolipin (1-18:0, 2-16:1, 4-16:1) + phosphatidylcholine (1-18:0, 2-16:1)  (mitochondrial membrane)
   Genes: TAZ1

647. MLCL (1-18:0, 2-16:1, 4-16:1):PC (1-18:1, 2-16:1) acyltransferase, mitochondrial membrane (r_2751), EC 2.3.1.23
   monolysocardiolipin (1-18:0, 2-16:1, 4-16:1) + phosphatidylcholine (1-18:1, 2-16:1) -> cardiolipin (1-18:0, 2-16:1, 3-16:1, 4-16:1) + 1-acylglycerophosphocholine (18:1)  (mitochondrial membrane)
   Genes: TAZ1

648. MLCL (1-18:0, 2-16:1, 4-16:1):PC (1-18:1, 2-16:1) acyltransferase, mitochondrial membrane (reversible) (r_2751_REV), EC 2.3.1.23
   cardiolipin (1-18:0, 2-16:1, 3-16:1, 4-16:1) + 1-acylglycerophosphocholine (18:1) -> monolysocardiolipin (1-18:0, 2-16:1, 4-16:1) + phosphatidylcholine (1-18:1, 2-16:1)  (mitochondrial membrane)
   Genes: TAZ1

649. MLCL (1-18:0, 2-16:1, 4-16:1):PC (1-16:0, 2-18:1) acyltransferase, mitochondrial membrane (r_2752), EC 2.3.1.23
   monolysocardiolipin (1-18:0, 2-16:1, 4-16:1) + phosphatidylcholine (1-16:0, 2-18:1) -> cardiolipin (1-18:0, 2-16:1, 3-18:1, 4-16:1) + 1-acylglycerophosphocholine (16:0)  (mitochondrial membrane)
   Genes: TAZ1

650. MLCL (1-18:0, 2-16:1, 4-16:1):PC (1-16:1, 2-18:1) acyltransferase, mitochondrial membrane (reversible) (r_2753_REV), EC 2.3.1.23
   cardiolipin (1-18:0, 2-16:1, 3-18:1, 4-16:1) + 1-acylglycerophosphocholine (16:1) -> monolysocardiolipin (1-18:0, 2-16:1, 4-16:1) + phosphatidylcholine (1-16:1, 2-18:1)  (mitochondrial membrane)
   Genes: TAZ1

651. MLCL (1-18:0, 2-16:1, 4-16:1):PC (1-16:1, 2-18:1) acyltransferase, mitochondrial membrane (r_2753), EC 2.3.1.23
   monolysocardiolipin (1-18:0, 2-16:1, 4-16:1) + phosphatidylcholine (1-16:1, 2-18:1) -> cardiolipin (1-18:0, 2-16:1, 3-18:1, 4-16:1) + 1-acylglycerophosphocholine (16:1)  (mitochondrial membrane)
   Genes: TAZ1

652. MLCL (1-18:0, 2-16:1, 4-16:1):PC (1-18:0, 2-18:1) acyltransferase, mitochondrial membrane (reversible) (r_2754_REV), EC 2.3.1.23
   cardiolipin (1-18:0, 2-16:1, 3-18:1, 4-16:1) + 1-acylglycerophosphocholine (18:0) -> monolysocardiolipin (1-18:0, 2-16:1, 4-16:1) + phosphatidylcholine (1-18:0, 2-18:1)  (mitochondrial membrane)
   Genes: TAZ1

653. MLCL (1-18:0, 2-16:1, 4-16:1):PC (1-18:1, 2-18:1) acyltransferase, mitochondrial membrane (r_2755), EC 2.3.1.23
   monolysocardiolipin (1-18:0, 2-16:1, 4-16:1) + phosphatidylcholine (1-18:1, 2-18:1) -> cardiolipin (1-18:0, 2-16:1, 3-18:1, 4-16:1) + 1-acylglycerophosphocholine (18:1)  (mitochondrial membrane)
   Genes: TAZ1

654. MLCL (1-18:0, 2-16:1, 4-16:1):PC (1-18:1, 2-18:1) acyltransferase, mitochondrial membrane (reversible) (r_2755_REV), EC 2.3.1.23
   cardiolipin (1-18:0, 2-16:1, 3-18:1, 4-16:1) + 1-acylglycerophosphocholine (18:1) -> monolysocardiolipin (1-18:0, 2-16:1, 4-16:1) + phosphatidylcholine (1-18:1, 2-18:1)  (mitochondrial membrane)
   Genes: TAZ1

655. MLCL (1-16:1, 2-16:1, 4-18:1):PC (1-18:1, 2-18:1) acyltransferase, mitochondrial membrane (r_2747), EC 2.3.1.23
   monolysocardiolipin (1-16:1, 2-16:1, 4-18:1) + phosphatidylcholine (1-18:1, 2-18:1) -> 1-acylglycerophosphocholine (18:1) + cardiolipin (1-16:1, 2-16:1, 3-18:1, 4-18:1)  (mitochondrial membrane)
   Genes: TAZ1

656. MLCL (1-16:1, 2-16:1, 4-18:1):PC (1-18:1, 2-18:1) acyltransferase, mitochondrial membrane (reversible) (r_2747_REV), EC 2.3.1.23
   1-acylglycerophosphocholine (18:1) + cardiolipin (1-16:1, 2-16:1, 3-18:1, 4-18:1) -> monolysocardiolipin (1-16:1, 2-16:1, 4-18:1) + phosphatidylcholine (1-18:1, 2-18:1)  (mitochondrial membrane)
   Genes: TAZ1

657. MLCL (1-16:1, 2-16:1, 4-18:1):PC (1-16:1, 2-18:1) acyltransferase, mitochondrial membrane (r_2745), EC 2.3.1.23
   monolysocardiolipin (1-16:1, 2-16:1, 4-18:1) + phosphatidylcholine (1-16:1, 2-18:1) -> 1-acylglycerophosphocholine (16:1) + cardiolipin (1-16:1, 2-16:1, 3-18:1, 4-18:1)  (mitochondrial membrane)
   Genes: TAZ1

658. MLCL (1-16:0, 2-16:1, 4-18:1):PC (1-16:1, 2-18:1) acyltransferase, mitochondrial membrane (reversible) (r_2729_REV), EC 2.3.1.23
   1-acylglycerophosphocholine (16:1) + cardiolipin (1-16:0, 2-16:1, 3-18:1, 4-18:1) -> monolysocardiolipin (1-16:0, 2-16:1, 4-18:1) + phosphatidylcholine (1-16:1, 2-18:1)  (mitochondrial membrane)
   Genes: TAZ1

659. MLCL (1-18:0, 2-16:1, 4-18:1):PC (1-16:1, 2-18:1) acyltransferase, mitochondrial membrane (r_2761), EC 2.3.1.23
   monolysocardiolipin (1-18:0, 2-16:1, 4-18:1) + phosphatidylcholine (1-16:1, 2-18:1) -> 1-acylglycerophosphocholine (16:1) + cardiolipin (1-18:0, 2-16:1, 3-18:1, 4-18:1)  (mitochondrial membrane)
   Genes: TAZ1

660. MLCL (1-16:1, 2-16:1, 4-18:1):PC (1-16:1, 2-18:1) acyltransferase, mitochondrial membrane (reversible) (r_2745_REV), EC 2.3.1.23
   1-acylglycerophosphocholine (16:1) + cardiolipin (1-16:1, 2-16:1, 3-18:1, 4-18:1) -> monolysocardiolipin (1-16:1, 2-16:1, 4-18:1) + phosphatidylcholine (1-16:1, 2-18:1)  (mitochondrial membrane)
   Genes: TAZ1

661. MLCL (1-18:1, 2-16:1, 4-18:1):PC (1-16:1, 2-18:1) acyltransferase, mitochondrial membrane (r_2777), EC 2.3.1.23
   monolysocardiolipin (1-18:1, 2-16:1, 4-18:1) + phosphatidylcholine (1-16:1, 2-18:1) -> 1-acylglycerophosphocholine (16:1) + cardiolipin (1-18:1, 2-16:1, 3-18:1, 4-18:1)  (mitochondrial membrane)
   Genes: TAZ1

662. MLCL (1-18:0, 2-16:1, 4-18:1):PC (1-16:1, 2-16:1) acyltransferase, mitochondrial membrane (reversible) (r_2757_REV), EC 2.3.1.23
   cardiolipin (1-18:0, 2-16:1, 3-16:1, 4-18:1) + 1-acylglycerophosphocholine (16:1) -> monolysocardiolipin (1-18:0, 2-16:1, 4-18:1) + phosphatidylcholine (1-16:1, 2-16:1)  (mitochondrial membrane)
   Genes: TAZ1

663. MLCL (1-18:0, 2-16:1, 4-18:1):PC (1-16:0, 2-16:1) acyltransferase, mitochondrial membrane (r_2756), EC 2.3.1.23
   monolysocardiolipin (1-18:0, 2-16:1, 4-18:1) + phosphatidylcholine (1-16:0, 2-16:1) -> cardiolipin (1-18:0, 2-16:1, 3-16:1, 4-18:1) + 1-acylglycerophosphocholine (16:0)  (mitochondrial membrane)
   Genes: TAZ1

664. CL (1-18:0, 2-16:1, 3-16:1, 4-18:1) phospholipase (1-position), mitochondrial membrane (r_2595), EC 3.5.1.-
   H2O + cardiolipin (1-18:0, 2-16:1, 3-16:1, 4-18:1) -> H+ + monolysocardiolipin (2-16:1, 3-16:1, 4-18:1) + stearate  (mitochondrial membrane)
   Genes: CLD1

665. MLCL (1-18:0, 2-16:1, 4-18:1):PC (1-16:0, 2-16:1) acyltransferase, mitochondrial membrane (reversible) (r_2756_REV), EC 2.3.1.23
   cardiolipin (1-18:0, 2-16:1, 3-16:1, 4-18:1) + 1-acylglycerophosphocholine (16:0) -> monolysocardiolipin (1-18:0, 2-16:1, 4-18:1) + phosphatidylcholine (1-16:0, 2-16:1)  (mitochondrial membrane)
   Genes: TAZ1

666. MLCL (1-18:0, 2-16:1, 4-18:1):PC (1-16:1, 2-16:1) acyltransferase, mitochondrial membrane (r_2757), EC 2.3.1.23
   monolysocardiolipin (1-18:0, 2-16:1, 4-18:1) + phosphatidylcholine (1-16:1, 2-16:1) -> cardiolipin (1-18:0, 2-16:1, 3-16:1, 4-18:1) + 1-acylglycerophosphocholine (16:1)  (mitochondrial membrane)
   Genes: TAZ1

667. MLCL (1-18:0, 2-16:1, 4-18:1):PC (1-18:0, 2-16:1) acyltransferase, mitochondrial membrane (reversible) (r_2758_REV), EC 2.3.1.23
   cardiolipin (1-18:0, 2-16:1, 3-16:1, 4-18:1) + 1-acylglycerophosphocholine (18:0) -> monolysocardiolipin (1-18:0, 2-16:1, 4-18:1) + phosphatidylcholine (1-18:0, 2-16:1)  (mitochondrial membrane)
   Genes: TAZ1

668. MLCL (1-18:0, 2-16:1, 4-18:1):PC (1-18:0, 2-16:1) acyltransferase, mitochondrial membrane (r_2758), EC 2.3.1.23
   monolysocardiolipin (1-18:0, 2-16:1, 4-18:1) + phosphatidylcholine (1-18:0, 2-16:1) -> cardiolipin (1-18:0, 2-16:1, 3-16:1, 4-18:1) + 1-acylglycerophosphocholine (18:0)  (mitochondrial membrane)
   Genes: TAZ1

669. MLCL (1-18:0, 2-16:1, 4-18:1):PC (1-18:1, 2-16:1) acyltransferase, mitochondrial membrane (reversible) (r_2759_REV), EC 2.3.1.23
   cardiolipin (1-18:0, 2-16:1, 3-16:1, 4-18:1) + 1-acylglycerophosphocholine (18:1) -> monolysocardiolipin (1-18:0, 2-16:1, 4-18:1) + phosphatidylcholine (1-18:1, 2-16:1)  (mitochondrial membrane)
   Genes: TAZ1

670. MLCL (1-18:0, 2-16:1, 4-18:1):PC (1-18:1, 2-16:1) acyltransferase, mitochondrial membrane (r_2759), EC 2.3.1.23
   monolysocardiolipin (1-18:0, 2-16:1, 4-18:1) + phosphatidylcholine (1-18:1, 2-16:1) -> cardiolipin (1-18:0, 2-16:1, 3-16:1, 4-18:1) + 1-acylglycerophosphocholine (18:1)  (mitochondrial membrane)
   Genes: TAZ1

671. MLCL (1-18:0, 2-16:1, 4-18:1):PC (1-18:1, 2-18:1) acyltransferase, mitochondrial membrane (reversible) (r_2763_REV), EC 2.3.1.23
   1-acylglycerophosphocholine (18:1) + cardiolipin (1-18:0, 2-16:1, 3-18:1, 4-18:1) -> monolysocardiolipin (1-18:0, 2-16:1, 4-18:1) + phosphatidylcholine (1-18:1, 2-18:1)  (mitochondrial membrane)
   Genes: TAZ1

672. MLCL (1-18:0, 2-16:1, 4-18:1):PC (1-16:0, 2-18:1) acyltransferase, mitochondrial membrane (r_2760), EC 2.3.1.23
   monolysocardiolipin (1-18:0, 2-16:1, 4-18:1) + phosphatidylcholine (1-16:0, 2-18:1) -> 1-acylglycerophosphocholine (16:0) + cardiolipin (1-18:0, 2-16:1, 3-18:1, 4-18:1)  (mitochondrial membrane)
   Genes: TAZ1

673. MLCL (1-16:1, 2-16:1, 4-18:1):PC (1-16:0, 2-18:1) acyltransferase, mitochondrial membrane (reversible) (r_2744_REV), EC 2.3.1.23
   1-acylglycerophosphocholine (16:0) + cardiolipin (1-16:1, 2-16:1, 3-18:1, 4-18:1) -> monolysocardiolipin (1-16:1, 2-16:1, 4-18:1) + phosphatidylcholine (1-16:0, 2-18:1)  (mitochondrial membrane)
   Genes: TAZ1

674. MLCL (1-16:0, 2-18:1, 4-16:1):PC (1-16:0, 2-18:1) acyltransferase, mitochondrial membrane (r_2784), EC 2.3.1.23
   monolysocardiolipin (1-16:0, 2-18:1, 4-16:1) + phosphatidylcholine (1-16:0, 2-18:1) -> cardiolipin (1-16:0, 2-18:1, 3-18:1, 4-16:1) + 1-acylglycerophosphocholine (16:0)  (mitochondrial membrane)
   Genes: TAZ1

675. CL (1-16:0, 2-18:1, 3-18:1, 4-16:1) phospholipase (1-position), mitochondrial membrane (r_2599), EC 3.5.1.-
   H2O + cardiolipin (1-16:0, 2-18:1, 3-18:1, 4-16:1) -> H+ + palmitate + monolysocardiolipin (2-18:1, 3-18:1, 4-16:1)  (mitochondrial membrane)
   Genes: CLD1

676. MLCL (1-16:0, 2-18:1, 4-16:1):PC (1-16:0, 2-18:1) acyltransferase, mitochondrial membrane (reversible) (r_2784_REV), EC 2.3.1.23
   cardiolipin (1-16:0, 2-18:1, 3-18:1, 4-16:1) + 1-acylglycerophosphocholine (16:0) -> monolysocardiolipin (1-16:0, 2-18:1, 4-16:1) + phosphatidylcholine (1-16:0, 2-18:1)  (mitochondrial membrane)
   Genes: TAZ1

677. MLCL (1-16:0, 2-18:1, 4-16:1):PC (1-16:0, 2-16:1) acyltransferase, mitochondrial membrane (r_2780), EC 2.3.1.23
   monolysocardiolipin (1-16:0, 2-18:1, 4-16:1) + phosphatidylcholine (1-16:0, 2-16:1) -> cardiolipin (1-16:0, 2-18:1, 3-16:1, 4-16:1) + 1-acylglycerophosphocholine (16:0)  (mitochondrial membrane)
   Genes: TAZ1

678. CL (1-16:0, 2-18:1, 3-16:1, 4-16:1) phospholipase (1-position), mitochondrial membrane (r_2597), EC 3.5.1.-
   H2O + cardiolipin (1-16:0, 2-18:1, 3-16:1, 4-16:1) -> H+ + palmitate + monolysocardiolipin (2-18:1, 3-16:1, 4-16:1)  (mitochondrial membrane)
   Genes: CLD1

679. MLCL (1-16:0, 2-18:1, 4-16:1):PC (1-16:0, 2-16:1) acyltransferase, mitochondrial membrane (reversible) (r_2780_REV), EC 2.3.1.23
   cardiolipin (1-16:0, 2-18:1, 3-16:1, 4-16:1) + 1-acylglycerophosphocholine (16:0) -> monolysocardiolipin (1-16:0, 2-18:1, 4-16:1) + phosphatidylcholine (1-16:0, 2-16:1)  (mitochondrial membrane)
   Genes: TAZ1

680. MLCL (1-16:0, 2-18:1, 4-16:1):PC (1-16:1, 2-16:1) acyltransferase, mitochondrial membrane (r_2781), EC 2.3.1.23
   monolysocardiolipin (1-16:0, 2-18:1, 4-16:1) + phosphatidylcholine (1-16:1, 2-16:1) -> cardiolipin (1-16:0, 2-18:1, 3-16:1, 4-16:1) + 1-acylglycerophosphocholine (16:1)  (mitochondrial membrane)
   Genes: TAZ1

681. MLCL (1-16:0, 2-18:1, 4-16:1):PC (1-16:1, 2-16:1) acyltransferase, mitochondrial membrane (reversible) (r_2781_REV), EC 2.3.1.23
   cardiolipin (1-16:0, 2-18:1, 3-16:1, 4-16:1) + 1-acylglycerophosphocholine (16:1) -> monolysocardiolipin (1-16:0, 2-18:1, 4-16:1) + phosphatidylcholine (1-16:1, 2-16:1)  (mitochondrial membrane)
   Genes: TAZ1

682. MLCL (1-16:0, 2-18:1, 4-16:1):PC (1-18:0, 2-16:1) acyltransferase, mitochondrial membrane (r_2782), EC 2.3.1.23
   monolysocardiolipin (1-16:0, 2-18:1, 4-16:1) + phosphatidylcholine (1-18:0, 2-16:1) -> cardiolipin (1-16:0, 2-18:1, 3-16:1, 4-16:1) + 1-acylglycerophosphocholine (18:0)  (mitochondrial membrane)
   Genes: TAZ1

683. MLCL (1-16:0, 2-18:1, 4-16:1):PC (1-18:0, 2-16:1) acyltransferase, mitochondrial membrane (reversible) (r_2782_REV), EC 2.3.1.23
   cardiolipin (1-16:0, 2-18:1, 3-16:1, 4-16:1) + 1-acylglycerophosphocholine (18:0) -> monolysocardiolipin (1-16:0, 2-18:1, 4-16:1) + phosphatidylcholine (1-18:0, 2-16:1)  (mitochondrial membrane)
   Genes: TAZ1

684. MLCL (1-16:0, 2-18:1, 4-16:1):PC (1-18:1, 2-16:1) acyltransferase, mitochondrial membrane (r_2783), EC 2.3.1.23
   monolysocardiolipin (1-16:0, 2-18:1, 4-16:1) + phosphatidylcholine (1-18:1, 2-16:1) -> cardiolipin (1-16:0, 2-18:1, 3-16:1, 4-16:1) + 1-acylglycerophosphocholine (18:1)  (mitochondrial membrane)
   Genes: TAZ1

685. MLCL (1-16:0, 2-18:1, 4-16:1):PC (1-18:1, 2-16:1) acyltransferase, mitochondrial membrane (reversible) (r_2783_REV), EC 2.3.1.23
   cardiolipin (1-16:0, 2-18:1, 3-16:1, 4-16:1) + 1-acylglycerophosphocholine (18:1) -> monolysocardiolipin (1-16:0, 2-18:1, 4-16:1) + phosphatidylcholine (1-18:1, 2-16:1)  (mitochondrial membrane)
   Genes: TAZ1

686. MLCL (1-16:0, 2-18:1, 4-16:1):PC (1-16:1, 2-18:1) acyltransferase, mitochondrial membrane (r_2785), EC 2.3.1.23
   monolysocardiolipin (1-16:0, 2-18:1, 4-16:1) + phosphatidylcholine (1-16:1, 2-18:1) -> cardiolipin (1-16:0, 2-18:1, 3-18:1, 4-16:1) + 1-acylglycerophosphocholine (16:1)  (mitochondrial membrane)
   Genes: TAZ1

687. MLCL (1-16:0, 2-18:1, 4-16:1):PC (1-16:1, 2-18:1) acyltransferase, mitochondrial membrane (reversible) (r_2785_REV), EC 2.3.1.23
   cardiolipin (1-16:0, 2-18:1, 3-18:1, 4-16:1) + 1-acylglycerophosphocholine (16:1) -> monolysocardiolipin (1-16:0, 2-18:1, 4-16:1) + phosphatidylcholine (1-16:1, 2-18:1)  (mitochondrial membrane)
   Genes: TAZ1

688. MLCL (1-16:0, 2-18:1, 4-16:1):PC (1-18:0, 2-18:1) acyltransferase, mitochondrial membrane (r_2786), EC 2.3.1.23
   monolysocardiolipin (1-16:0, 2-18:1, 4-16:1) + phosphatidylcholine (1-18:0, 2-18:1) -> cardiolipin (1-16:0, 2-18:1, 3-18:1, 4-16:1) + 1-acylglycerophosphocholine (18:0)  (mitochondrial membrane)
   Genes: TAZ1

689. MLCL (1-16:0, 2-18:1, 4-16:1):PC (1-18:0, 2-18:1) acyltransferase, mitochondrial membrane (reversible) (r_2786_REV), EC 2.3.1.23
   cardiolipin (1-16:0, 2-18:1, 3-18:1, 4-16:1) + 1-acylglycerophosphocholine (18:0) -> monolysocardiolipin (1-16:0, 2-18:1, 4-16:1) + phosphatidylcholine (1-18:0, 2-18:1)  (mitochondrial membrane)
   Genes: TAZ1

690. MLCL (1-16:0, 2-18:1, 4-16:1):PC (1-18:1, 2-18:1) acyltransferase, mitochondrial membrane (r_2787), EC 2.3.1.23
   monolysocardiolipin (1-16:0, 2-18:1, 4-16:1) + phosphatidylcholine (1-18:1, 2-18:1) -> cardiolipin (1-16:0, 2-18:1, 3-18:1, 4-16:1) + 1-acylglycerophosphocholine (18:1)  (mitochondrial membrane)
   Genes: TAZ1

691. MLCL (1-16:0, 2-18:1, 4-16:1):PC (1-18:1, 2-18:1) acyltransferase, mitochondrial membrane (reversible) (r_2787_REV), EC 2.3.1.23
   cardiolipin (1-16:0, 2-18:1, 3-18:1, 4-16:1) + 1-acylglycerophosphocholine (18:1) -> monolysocardiolipin (1-16:0, 2-18:1, 4-16:1) + phosphatidylcholine (1-18:1, 2-18:1)  (mitochondrial membrane)
   Genes: TAZ1

692. MLCL (1-18:0, 2-16:1, 4-18:1):PC (1-18:1, 2-18:1) acyltransferase, mitochondrial membrane (r_2763), EC 2.3.1.23
   monolysocardiolipin (1-18:0, 2-16:1, 4-18:1) + phosphatidylcholine (1-18:1, 2-18:1) -> 1-acylglycerophosphocholine (18:1) + cardiolipin (1-18:0, 2-16:1, 3-18:1, 4-18:1)  (mitochondrial membrane)
   Genes: TAZ1

693. MLCL (1-18:1, 2-16:1, 4-18:1):PC (1-18:1, 2-18:1) acyltransferase, mitochondrial membrane (reversible) (r_2779_REV), EC 2.3.1.23
   1-acylglycerophosphocholine (18:1) + cardiolipin (1-18:1, 2-16:1, 3-18:1, 4-18:1) -> monolysocardiolipin (1-18:1, 2-16:1, 4-18:1) + phosphatidylcholine (1-18:1, 2-18:1)  (mitochondrial membrane)
   Genes: TAZ1

694. MLCL (1-18:1, 2-16:1, 4-18:1):PC (1-18:0, 2-18:1) acyltransferase, mitochondrial membrane (r_2778), EC 2.3.1.23
   monolysocardiolipin (1-18:1, 2-16:1, 4-18:1) + phosphatidylcholine (1-18:0, 2-18:1) -> 1-acylglycerophosphocholine (18:0) + cardiolipin (1-18:1, 2-16:1, 3-18:1, 4-18:1)  (mitochondrial membrane)
   Genes: TAZ1

695. MLCL (1-16:0, 2-16:1, 4-18:1):PC (1-18:0, 2-18:1) acyltransferase, mitochondrial membrane (reversible) (r_2730_REV), EC 2.3.1.23
   1-acylglycerophosphocholine (18:0) + cardiolipin (1-16:0, 2-16:1, 3-18:1, 4-18:1) -> monolysocardiolipin (1-16:0, 2-16:1, 4-18:1) + phosphatidylcholine (1-18:0, 2-18:1)  (mitochondrial membrane)
   Genes: TAZ1